Pathway: Novobiocin biosynthesis - Desulforamulus reducens
KEGG pathway drm00401
Organism: Desulforamulus reducens (Prokaryotes > Bacteria > Clostridia > Desulforamulus)
The steps and any description are KEGG's general ones. This genome's genes are matched to them by orthology.
Class: Metabolism > Biosynthesis of other secondary metabolites

Reactions:
* L-Tyrosine <=> 3-(4-Hydroxyphenyl)pyruvate. L-Tyrosine + 2-Oxoglutarate <=> 3-(4-Hydroxyphenyl)pyruvate + L-Glutamate (R00734, EC 2.6.1.1, 2.6.1.9). Catalysed by aspartate aminotransferase: Dred_1696; histidinol-phosphate aminotransferase: Dred_2354; aspartate aminotransferase: Dred_1148.
* Prephenate => 3-(4-Hydroxyphenyl)pyruvate. Prephenate + NAD+ <=> 3-(4-Hydroxyphenyl)pyruvate + CO2 + NADH + H+ (R01728, EC 1.3.1.12). Catalysed by prephenate dehydrogenase: Dred_1150.
